L-histidine biosynthesis in Mesorhizobium tianshanense

Class: Amino-acid biosynthesis. Proteins placed by automatic annotation (unreviewed entries).

Sub-pathway: L-histidine from 5-phospho-alpha-D-ribose 1-diphosphate
Step 1 of 9: ATP phosphoribosyltransferase (EC 2.4.2.17). Genes: hisG (IQ26_02724, A0A562NXX7)
  1-(5-phospho-beta-D-ribosyl)-ATP + diphosphate = 5-phospho-alpha-D-ribose 1-diphosphate + ATP [RHEA:18473]
Step 2 of 9: phosphoribosyl-ATP diphosphatase (EC 3.6.1.31). Genes: hisE (IQ26_04526, A0A562NGZ2)
  1-(5-phospho-beta-D-ribosyl)-ATP + H2O = 1-(5-phospho-beta-D-ribosyl)-5'-AMP + diphosphate + H(+) [RHEA:22828]
Step 3 of 9: phosphoribosyl-AMP cyclohydrolase (EC 3.5.4.19); phosphoribosyl-ATP diphosphatase (EC 3.6.1.31). Genes: hisI (IQ26_00316, A0A562PDQ4)
  1-(5-phospho-beta-D-ribosyl)-5'-AMP + H2O = 1-(5-phospho-beta-D-ribosyl)-5-[(5-phospho-beta-D-ribosylamino)methylideneamino]imidazole-4-carboxamide [RHEA:20049]
  1-(5-phospho-beta-D-ribosyl)-ATP + H2O = 1-(5-phospho-beta-D-ribosyl)-5'-AMP + diphosphate + H(+) [RHEA:22828]
Step 4 of 9: 1-(5-phosphoribosyl)-5-[(5-phosphoribosylamino)methylideneamino]imidazole-4-carboxamide isomerase (EC 5.3.1.16). Genes: hisA (IQ26_04523, A0A562NGS0)
  1-(5-phospho-beta-D-ribosyl)-5-[(5-phospho-beta-D-ribosylamino)methylideneamino]imidazole-4-carboxamide = 5-[(5-phospho-1-deoxy-D-ribulos-1-ylimino)methylamino]-1-(5-phospho-beta-D-ribosyl)imidazole-4-carboxamide [RHEA:15469]
Step 5 of 9: imidazole glycerol-phosphate synthase (EC 4.3.2.10). Genes: hisF (IQ26_04525, A0A562NGK8)
  5-[(5-phospho-1-deoxy-D-ribulos-1-ylimino)methylamino]-1-(5-phospho-beta-D-ribosyl)imidazole-4-carboxamide + L-glutamine = D-erythro-1-(imidazol-4-yl)glycerol 3-phosphate + 5-amino-1-(5-phospho-beta-D-ribosyl)imidazole-4-carboxamide + L-glutamate + H(+) [RHEA:24793]
Step 5 of 9: imidazole glycerol-phosphate synthase (EC 4.3.2.10); glutaminase (EC 3.5.1.2). Genes: hisH (IQ26_04521, A0A562NGM2)
  5-[(5-phospho-1-deoxy-D-ribulos-1-ylimino)methylamino]-1-(5-phospho-beta-D-ribosyl)imidazole-4-carboxamide + L-glutamine = D-erythro-1-(imidazol-4-yl)glycerol 3-phosphate + 5-amino-1-(5-phospho-beta-D-ribosyl)imidazole-4-carboxamide + L-glutamate + H(+) [RHEA:24793]
  L-glutamine + H2O = L-glutamate + NH4(+) [RHEA:15889]
Step 6 of 9: imidazoleglycerol-phosphate dehydratase (EC 4.2.1.19). Genes: hisB (IQ26_04519, A0A562NGW5)
  D-erythro-1-(imidazol-4-yl)glycerol 3-phosphate = 3-(imidazol-4-yl)-2-oxopropyl phosphate + H2O [RHEA:11040]
Step 7 of 9: histidinol-phosphate transaminase (EC 2.6.1.9). Genes: hisC (IQ26_04776, A0A562NFH4), hisC (IQ26_04044, A0A562NP83)
  L-histidinol phosphate + 2-oxoglutarate = 3-(imidazol-4-yl)-2-oxopropyl phosphate + L-glutamate [RHEA:23744]
Step 8 of 9: histidinol-phosphatase (EC 3.1.3.15). Genes: IQ26_05379 (A0A562N885)
  L-histidinol phosphate + H2O = L-histidinol + phosphate [RHEA:14465]
Step 9 of 9: histidinol dehydrogenase (EC 1.1.1.23). Genes: hisD (IQ26_02844, A0A562NWW0)
  L-histidinol + 2 NAD(+) + H2O = L-histidine + 2 NADH + 3 H(+) [RHEA:20641]

Not placed at a step:
Other members. Genes: hisZ (IQ26_02725, A0A562NWH5)
